Organism: Gelidibacter sediminis. Proteins placed by automatic annotation (unreviewed entries).

Sub-pathway: AMP from IMP
Step 1 of 2: adenylosuccinate synthase (EC 6.3.4.4). Genes: purA (BXY82_0033, A0A4R7Q7F7)
  IMP + L-aspartate + GTP = N(6)-(1,2-dicarboxyethyl)-AMP + GDP + phosphate + 2 H(+) [RHEA:15753]
Step 2 of 2: adenylosuccinate lyase (EC 4.3.2.2). Genes: BXY82_1756 (A0A4V3F8B6)
  (2S)-2-[5-amino-1-(5-phospho-beta-D-ribosyl)imidazole-4-carboxamido]succinate = 5-amino-1-(5-phospho-beta-D-ribosyl)imidazole-4-carboxamide + fumarate [RHEA:23920]
  N(6)-(1,2-dicarboxyethyl)-AMP = fumarate + AMP [RHEA:16853]

Pathway: AMP biosynthesis via de novo pathway (purine metabolism) in Gelidibacter sediminis.
